Folate biosynthesis in Pseudolysobacter antarcticus AQ6-296

Genome GCF_004168365.1 (Gammaproteobacteria); 6 of 9 orthologous groups present.

- FolE2, GTP cyclohydrolase II (COG1469; EC 3.5.4.16): ELE36_RS12435 (WP_129833760.1, 324 aa)
  GTP + H2O = 7,8-dihydroneopterin 3'-triphosphate + formate + H(+)
- FolB, Dihydroneopterin aldolase (COG1539; EC 4.1.2.25): ELE36_RS18460 (WP_129835910.1, 119 aa)
  7,8-dihydroneopterin = 6-hydroxymethyl-7,8-dihydropterin + glycolaldehyde
- FolK, 7,8-dihydro-6-hydroxymethylpterin-pyrophosphokinase (COG0801; EC 2.7.6.3): ELE36_RS11455 (WP_129836830.1, 172 aa), ELE36_RS18455 (WP_129835908.1, 163 aa)
  6-hydroxymethyl-7,8-dihydropterin + ATP = (7,8-dihydropterin-6-yl)methyl diphosphate + AMP + H(+)
- FolP, Dihydropteroate synthase (COG0294; EC 2.5.1.15): ELE36_RS13865 (WP_129834266.1, 299 aa)
  (7,8-dihydropterin-6-yl)methyl diphosphate + 4-aminobenzoate = 7,8-dihydropteroate + diphosphate
- FolC, Folylpolyglutamate synthase/Dihydrofolate synthase (COG0285; EC 6.3.2.12;EC 6.3.2.17): ELE36_RS14005 (WP_129834316.1, 429 aa)
  7,8-dihydropteroate + L-glutamate + ATP = 7,8-dihydrofolate + ADP + phosphate + H(+); (6S)-5,6,7,8-tetrahydrofolyl-(gamma-L-Glu)(n) + L-glutamate + ATP = (6S)-5,6,7,8-tetrahydrofolyl-(gamma-L-Glu)(n+1) + ADP + phosphate + H(+)
- FolA, Dihydrofolate reductase (COG0262; EC 1.5.1.3): ELE36_RS00870 (WP_129831303.1, 210 aa), ELE36_RS05680 (WP_207215870.1, 173 aa)
  (6S)-5,6,7,8-tetrahydrofolate + NADP(+) = 7,8-dihydrofolate + NADPH + H(+)
Not found in this genome: FolE (COG0302), NIF3 (COG0327), PhoA (COG1785)
